Murein Recycling in Acetobacter pasteurianus subsp ascendens LMG 1590
Subsystem of EMBL GEMs Acetobacter pasteurianus subsp ascendens LMG 1590, a genome-scale metabolic model of Acetobacter pasteurianus subsp ascendens LMG 1590. It holds 13 reactions and 7 genes.
The model file names no subsystems; reactions are grouped by the subsystem or pathway that their identifiers have in BiGG, VMH, KEGG or MetaCyc, so a group may be only a fragment of its pathway.

reaction | equation | compartment | EC | gene rule | PMID
Murein D,D-endopeptidase (murein4px4px4p) (periplasm) | H2O + Three disacharide linked murein units (tetrapeptide crosslinked tetrapeptide (A2pm->D-ala) & tetrapeptide corsslinked tetrapeptide (A2pm->D-ala)) (middle of chain) => Three disacharide linked murein units (tetrapeptide crosslinked tetrapeptide (A2pm->D-ala), one uncrosslinked tetrapaptide) (middle of chain) | periplasm | - | - | -
Murein lytic transglycosylase (murein4px4p4p) (periplasm) | Three disacharide linked murein units (tetrapeptide crosslinked tetrapeptide (A2pm->D-ala), one uncrosslinked tetrapaptide) (middle of chain) => N-Acetyl-D-glucosamine(anhydrous)N-Acetylmuramyl-tetrapeptide + Two disacharide linked murein units, tetrapeptide corsslinked tetrapeptide (A2pm->D-ala) (middle of chain) | periplasm | - | WP_070322605.1 or WP_070322980.1 or WP_070323020.1 or WP_070323688.1 | -
N-Acetyl-D-glucosamine(anhydrous)N-Acetylmuramyl-tetrapeptide amidase (periplasm) | N-Acetyl-D-glucosamine(anhydrous)N-Acetylmuramyl-tetrapeptide + H2O => L-alanine-D-glutamate-meso-2,6-diaminoheptanedioate-D-alanine + N-Acetyl-D-glucosamine(anhydrous)N-Acetylmuramic acid | periplasm | - | WP_070323465.1 | -
GlcNAc-anhMurNAc transport in via proton symport (periplasm) | N-Acetyl-D-glucosamine(anhydrous)N-Acetylmuramic acid [periplasm] + H+ [periplasm] => N-Acetyl-D-glucosamine(anhydrous)N-Acetylmuramic acid [cytosol] + H+ [cytosol] | several | - | - | -
N-Acetyl-D-glucosamine(anhydrous)N-Acetylmuramyl beta -1,4-N-acetylglucosaminidase | N-Acetyl-D-glucosamine(anhydrous)N-Acetylmuramic acid + H2O => N-Acetyl-D-glucosamine + 1,6-anhydrous-N-Acetylmuramate | cytosol | - | - | -
N-acetylglucosamine kinase | N-Acetyl-D-glucosamine + ATP => N-Acetyl-D-glucosamine 6-phosphate + ADP + H+ | cytosol | 2.7.1.59 | - | -
1,6-anhydrous-N-Acetylmuramate kinase | 1,6-anhydrous-N-Acetylmuramate + ATP + H2O => N-acetylmuramate 6-phosphate + ADP + H+ | cytosol | - | WP_082246805.1 | -
Murein D,D-endopeptidase (murein4px4p) (periplasm) | H2O + Two disacharide linked murein units, tetrapeptide corsslinked tetrapeptide (A2pm->D-ala) (middle of chain) => Two linked disacharide tetrapeptide murein units (uncrosslinked, middle of chain) | periplasm | - | - | -
Murein lytic transglycosylase (murein4p4p) (periplasm) | Two linked disacharide tetrapeptide murein units (uncrosslinked, middle of chain) => 2 N-Acetyl-D-glucosamine(anhydrous)N-Acetylmuramyl-tetrapeptide | periplasm | - | WP_070322605.1 or WP_070322980.1 or WP_070323020.1 or WP_070323688.1 | -
Murein L,D-endopeptidase (murein5px3p) (periplasm) | H2O + Two disacharide linked murein units, pentapeptide corsslinked tripeptide (A2pm->A2pm) (middle of chain) => Two linked disacharide pentapeptide and tripeptide murein units (uncrosslinked, middle of chain) | periplasm | - | WP_019088818.1 | -
Murein lytic transglycosylase (murein4p3p) (periplasm) | Two linked disacharide tetrapeptide and tripeptide murein units (uncrosslinked, middle of chain) => N-Acetyl-D-glucosamine(anhydrous)N-Acetylmuramyl-tripeptide + N-Acetyl-D-glucosamine(anhydrous)N-Acetylmuramyl-tetrapeptide | periplasm | - | WP_070322605.1 or WP_070322980.1 or WP_070323020.1 or WP_070323688.1 | -
N-Acetyl-D-glucosamine(anhydrous)N-Acetylmuramyl-tripeptide amidase (periplasm) | N-Acetyl-D-glucosamine(anhydrous)N-Acetylmuramyl-tripeptide + H2O => L-alanine-D-glutamate-meso-2,6-diaminoheptanedioate + N-Acetyl-D-glucosamine(anhydrous)N-Acetylmuramic acid | periplasm | - | WP_070323465.1 | -
Murein lytic transglycosylase (murein3p3p) (periplasm) | Two linked disacharide tripeptide murein units (uncrosslinked, middle of chain) => 2 N-Acetyl-D-glucosamine(anhydrous)N-Acetylmuramyl-tripeptide | periplasm | - | WP_070322605.1 or WP_070322980.1 or WP_070323020.1 or WP_070323688.1 | -

Genes: WP_070323465.1, WP_082246805.1, WP_019088818.1, WP_070322605.1, WP_070322980.1, WP_070323020.1, WP_070323688.1